Rhizobium sp. N731

Carbohydrate-active enzymes of this genome, by CAZy family (locus or protein name [GenBank protein]).
Taxonomy ID: 1703966
Lineage: cellular organisms; Bacteria; Pseudomonadati; Pseudomonadota; Alphaproteobacteria; Hyphomicrobiales; Rhizobiaceae; Rhizobium/Agrobacterium group; Rhizobium; unclassified Rhizobium
Glycoside Hydrolases (GH) in 77 proteins; GlycosylTransferases (GT) in 71 proteins; Polysaccharide Lyases (PL) in 3 proteins; Carbohydrate Esterases (CE) in 6 proteins; Carbohydrate-Binding Modules (CBM) in 10 proteins

GH1
  AMK02_CH03759 [ANK87290.1]
GH2
  AMK02_CH04173 [ANK87690.1]
  AMK02_CH03827 (LacZ) [ANK87358.1]
  AMK02_CH00497 [ANK84142.1]
  AMK02_CH02531 [ANK86103.1]
GH3
  AMK02_CH01870 (NagZ) [ANK85468.1]
  AMK02_PD00418 (Bgls-2) [ANK89037.1]
  AMK02_PC00059 (Bgls-1) [ANK88305.1]
  AMK02_PE00350 [ANK89413.1]
GH4
  AMK02_PE00110 (Agal-2) [ANK89173.1]
  AMK02_PE00105 (Agal-1) [ANK89168.1]
GH5
  AMK02_CH00232 [ANK83886.1]
GH8
  AMK02_CH01580 [ANK85202.1]
GH10
  AMK02_CH03304 [ANK86851.1]
GH13
  AMK02_CH03185 [ANK86734.1]
  AMK02_PD00227 [ANK88846.1]
  AMK02_CH02329 (TreS) [ANK85907.1]
  AMK02_PE00008 (TreY) [ANK89071.1]
  AMK02_CH00741 (AglA) [ANK84380.1]
  AMK02_CH03368 (MalL) [ANK86914.1]
GH15
  AMK02_PD00115 [ANK88734.1]
GH16
  AMK02_CH03464 [ANK87009.1]
GH19
  AMK02_CH01324 [ANK84951.1]
GH20
  AMK02_CH03808 [ANK87339.1]
  AMK02_PE00414 [ANK89477.1]
GH23
  AMK02_CH02962 [ANK86520.1]
  AMK02_CH02957 [ANK86515.1]
  AMK02_CH01425 [ANK85051.1]
  AMK02_CH01842 [ANK85443.1]
GH24
  AMK02_CH01152 [ANK84784.1]
GH25
  AMK02_CH02314 [ANK85892.1]
  AMK02_CH02966 [ANK86524.1]
GH26
  AMK02_CH00074 [ANK83734.1]
GH28
  AMK02_PD00245 [ANK88864.1]
GH29
  AMK02_PB00056 [ANK87984.1]
  AMK02_PD00255 [ANK88874.1]
GH32
  AMK02_PE00372 [ANK89435.1]
  AMK02_PD00056 [ANK88675.1]
GH33
  neuraminidase [ANK87807.1]
GH38
  AMK02_PD00431 [ANK89050.1]
GH39
  AMK02_PB00064 [ANK87992.1]
GH42
  AMK02_CH02747 [ANK86312.1]
GH43+CBM91
  AMK02_CH02527 (XynB) [ANK86099.1]
GH51
  AMK02_PE00198 (AbfA) [ANK89261.1]
GH77
  AMK02_PD00213 [ANK88832.1]
GH78
  AMK02_PB00051 [ANK87979.1]
GH88
  AMK02_PD00271 (UgL) [ANK88890.1]
GH91
  AMK02_PE00373 [ANK89436.1]
GH94
  AMK02_PE00419 [ANK89482.1]
GH102
  AMK02_CH00009 [ANK83676.1]
GH103
  AMK02_CH00126 [ANK83784.1]
  AMK02_CH03675 [ANK87207.1]
  AMK02_CH02967 [ANK86525.1]
  AMK02_CH04237 [ANK87753.1]
GH105
  AMK02_PD00246 [ANK88865.1]
GH127
  AMK02_CH03965 [ANK87485.1]
GH141
  AMK02_CH01401 [ANK85027.1]
GH144
  AMK02_CH04185 [ANK87702.1]
GH154
  AMK02_CH00077 [ANK83737.1]
  AMK02_PD00275 [ANK88894.1]
GH176
  AMK02_CH01285 [ANK84915.1]
GHnc
  neuraminidase [ANK84755.1]
  AMK02_CH00583 [ANK84225.1]
  AMK02_CH00719 [ANK84358.1]
  AMK02_CH02693 [ANK86259.1]
  AMK02_CH03321 [ANK86868.1]
  AMK02_CH02694 [ANK86260.1]
GHnc+GH13
  AMK02_PD00228 (GlgE) [ANK88847.1]
GT1
  AMK02_PE00040 [ANK89103.1]
  AMK02_CH03316 (fragment) [ANK86863.1]
  AMK02_PE00038 [ANK89101.1]
  AMK02_CH03317 (fragment) [ANK86864.1]
GT2
  AMK02_CH02847 [ANK86410.1]
  AMK02_CH00236 [ANK83890.1]
  AMK02_CH03311 [ANK86858.1]
  AMK02_CH00285 [ANK83937.1]
  AMK02_CH01578 [ANK85200.1]
  AMK02_CH03289 [ANK86836.1]
  AMK02_PB00100 [ANK88028.1]
  AMK02_CH00787 [ANK84424.1]
  AMK02_CH03291 [ANK86838.1]
  AMK02_PB00043 [ANK87971.1]
  AMK02_CH00072 [ANK83732.1]
  AMK02_CH01407 [ANK85033.1]
  AMK02_CH01399 [ANK85025.1]
  AMK02_PE00382 [ANK89445.1]
  AMK02_CH03312 [ANK86859.1]
  AMK02_CH01362 [ANK84989.1]
  AMK02_CH03313 [ANK86860.1]
  AMK02_CH03293 [ANK86840.1]
  AMK02_PB00097 [ANK88025.1]
  AMK02_PC00322 (NodC) [ANK88556.1]
  AMK02_CH00804 [ANK84441.1]
GT2+CEnc
  AMK02_CH03290 [ANK86837.1]
GT4
  AMK02_CH03195 [ANK86744.1]
  AMK02_CH03305 [ANK86852.1]
  AMK02_CH04176 [ANK87693.1]
  AMK02_CH01398 [ANK85024.1]
  AMK02_CH01397 [ANK85023.1]
  AMK02_PA00055 [ANK87833.1]
  AMK02_CH03466 [ANK87011.1]
  AMK02_CH03063 (LpcC) [ANK86618.1]
  AMK02_PE00039 [ANK89102.1]
  AMK02_CH03467 [ANK87012.1]
  AMK02_CH04174 [ANK87691.1]
  AMK02_CH01597 [ANK85218.1]
  AMK02_CH01284 [ANK84914.1]
  AMK02_PE00062 [ANK89125.1]
GT5
  AMK02_CH03711 (GlgA) [ANK87242.1]
GT8
  AMK02_CH03575 [ANK87110.1]
  AMK02_CH03475 [ANK87020.1]
  AMK02_CH03083 [ANK86636.1]
GT19
  AMK02_CH01995 (LpxB) [ANK85581.1]
GT20
  AMK02_CH00493 (OtsA) [ANK84138.1]
GT23
  AMK02_PC00324 (NodZ) [ANK88558.1]
GT25
  AMK02_CH01090 [ANK84724.1]
GT26
  AMK02_CH01403 (fragment) [ANK85029.1]
  AMK02_CH00734 [ANK84373.1]
GT28
  AMK02_CH02944 (MurG) [ANK86503.1]
GT30
  AMK02_CH00883 [ANK84519.1]
GT35
  AMK02_CH03708 (GlgP) [ANK87239.1]
GT41
  AMK02_CH00710 [ANK84349.1]
GT51
  AMK02_CH00151 [ANK83808.1]
  AMK02_PE00010 [ANK89073.1]
  AMK02_CH04138 (MtgA) [ANK87655.1]
  AMK02_CH01686 (MrcA) [ANK85301.1]
  AMK02_CH01308 [ANK84935.1]
  AMK02_CH01165 [ANK84797.1]
GT83
  AMK02_CH01360 [ANK84987.1]
  AMK02_CH01363 [ANK84990.1]
  AMK02_CH01361 [ANK84988.1]
GT84+GH189+GH94
  AMK02_CH04122 (NdvB) [ANK87639.1]
GT119
  AMK02_CH02945 (FtsW) [ANK86504.1]
GT121
  AMK02_PA00003 [ANK87781.1]
GTnc
  AMK02_CH00807 [ANK84444.1]
  AMK02_CH03476 [ANK87021.1]
  AMK02_CH03471 [ANK87016.1]
  AMK02_CH00909 [ANK84545.1]
  AMK02_CH00799 [ANK84436.1]
PL3
  AMK02_PC00091 [ANK88335.1]
PL33
  AMK02_PD00268 [ANK88887.1]
PLnc
  AMK02_CH01958 [ANK85545.1]
CE4
  AMK02_CH03231 [ANK86780.1]
  AMK02_PC00323 (NodB) [ANK88557.1]
  AMK02_CH01516 [ANK85138.1]
CE9
  AMK02_CH04163 (NagA) [ANK87680.1]
CE11
  AMK02_CH02935 (LpxC) [ANK86495.1]
CBM48+GH13
  AMK02_PD00226 (Glgβ-2) [ANK88845.1]
  AMK02_PE00211 (Glgx-2) [ANK89274.1]
  AMK02_CH03713 (Glgx-1) [ANK87244.1]
  AMK02_PD00214 (TreZ) [ANK88833.1]
  AMK02_CH03366 [ANK86912.1]
  AMK02_CH03709 (Glgβ-1) [ANK87240.1]
CBM50
  AMK02_CH01464 [ANK85089.1]
  AMK02_CH03668 [ANK87200.1]
CBM50+CBM50
  AMK02_CH01882 [ANK85480.1]